# Lipopolysaccharide biosynthesis - Gilvimarinus japonicus
KEGG pathway gjp00540
Organism: Gilvimarinus japonicus (Prokaryotes > Bacteria > other Gammaproteobacteria > Gilvimarinus)
Genes are placed on KEGG's reference pathway by orthology. The organism may not use every step.
Only part of this genome's gene assignments is listed here.
Class: Metabolism > Glycan biosynthesis and metabolism

Lipopolysaccharide (LPS) is the major component of the outer membrane of Gram-negative bacteria consisting of three domains: a hydrophobic anchor called lipid A, a non-repeating core oligosaccharide (OS) and a repetitive glycan polymer called O-antigen or O-polysaccharide (O-PS). The enzymes for the biosynthesis of lipid A are well conserved among Gram-negative bacterial species. The core OS connecting lipid A with O-antigen is divided into inner and outer parts. Five core types, K-12 and R1-R4, are identified in Escherichia coli, with the common inner part composed of Kdo (ketodeoxyoctulosonic acid) and Hep (heptose) residues and the outer part made of various sugar residues. O-antigen is the most variable part used for serotyping of pathogenic Escherichia coli, where about 170 types are known. All three domains are involved in toxicity, pathogenicity, antimicrobial resistance and other activities.

KDO2-lipid A biosynthesis, Raetz pathway, LpxL-LpxM type (module M00060, partly present)
(1) UDP-N-acetyl-alpha-D-glucosamine => UDP-3-O-(3-hydroxytetradecanoyl)-N-acetylglucosamine. (3R)-3-Hydroxytetradecanoyl-[acyl-carrier protein] + UDP-N-acetyl-alpha-D-glucosamine <=> Acyl-carrier protein + UDP-3-O-(3-hydroxytetradecanoyl)-N-acetylglucosamine (R04567, EC 2.3.1.129). Catalysed by UDP-N-acetylglucosamine acyltransferase: lpxA (R50076_19810).
(2) UDP-3-O-(3-hydroxytetradecanoyl)-N-acetylglucosamine => UDP-3-O-(3-hydroxytetradecanoyl)-D-glucosamine. UDP-3-O-(3-hydroxytetradecanoyl)-N-acetylglucosamine + H2O <=> UDP-3-O-(3-hydroxytetradecanoyl)-D-glucosamine + Acetate (R04587, EC 3.5.1.108). Catalysed by UDP-3-O-[3-hydroxymyristoyl] N-acetylglucosamine deacetylase: lpxC_1 (R50076_01010), lpxC_2 (R50076_07460).
(3) UDP-3-O-(3-hydroxytetradecanoyl)-D-glucosamine => UDP-2,3-bis(3-hydroxytetradecanoyl)glucosamine. UDP-3-O-(3-hydroxytetradecanoyl)-D-glucosamine + (3R)-3-Hydroxytetradecanoyl-[acyl-carrier protein] <=> UDP-2,3-bis(3-hydroxytetradecanoyl)glucosamine + Acyl-carrier protein (R04550, EC 2.3.1.191). Catalysed by UDP-3-O-[3-hydroxymyristoyl] glucosamine N-acyltransferase: lpxD (R50076_19830).
(4) UDP-2,3-bis(3-hydroxytetradecanoyl)glucosamine => Lipid X. UDP-2,3-bis(3-hydroxytetradecanoyl)glucosamine + H2O <=> UMP + Lipid X (R04549, EC 3.6.1.54). Catalysed by UDP-2,3-diacylglucosamine hydrolase: lpxH (R50076_12460).
(5) UDP-2,3-bis(3-hydroxytetradecanoyl)glucosamine + Lipid X => Lipid A disaccharide. UDP-2,3-bis(3-hydroxytetradecanoyl)glucosamine + Lipid X <=> UDP + Lipid A disaccharide (R04606, EC 2.4.1.182). Catalysed by lipid-A-disaccharide synthase: lpxB (R50076_19800).
(6) Lipid A disaccharide => 2,3,2'3'-Tetrakis(3-hydroxytetradecanoyl)-D-glucosaminyl-1,6-beta-D-glucosamine 1,4'-bisphosphate. ATP + Lipid A disaccharide <=> ADP + 2,3,2'3'-Tetrakis(3-hydroxytetradecanoyl)-D-glucosaminyl-1,6-beta-D-glucosamine 1,4'-bisphosphate (R04657, EC 2.7.1.130). Catalysed by tetraacyldisaccharide 4'-kinase: lpxK (R50076_15180).
(7) 2,3,2'3'-Tetrakis(3-hydroxytetradecanoyl)-D-glucosaminyl-1,6-beta-D-glucosamine 1,4'-bisphosphate => 3-Deoxy-D-manno-octulosonyl-lipid IV(A). 2,3,2'3'-Tetrakis(3-hydroxytetradecanoyl)-D-glucosaminyl-1,6-beta-D-glucosamine 1,4'-bisphosphate + CMP-3-deoxy-D-manno-octulosonate <=> 3-Deoxy-D-manno-octulosonyl-lipid IV(A) + CMP (R04658, EC 2.4.99.12). Catalysed by 3-deoxy-D-manno-octulosonic-acid transferase: waaA (R50076_04510).
(8) 3-Deoxy-D-manno-octulosonyl-lipid IV(A) => KDO2-lipid IVA. 3-Deoxy-D-manno-octulosonyl-lipid IV(A) + CMP-3-deoxy-D-manno-octulosonate <=> KDO2-lipid IVA + CMP (R05074, EC 2.4.99.13). Catalysed by 3-deoxy-D-manno-octulosonic-acid transferase: waaA.
(9) KDO2-lipid IVA => Lauroyl-KDO2-lipid IV(A). Reaction R05146.
(10) Lauroyl-KDO2-lipid IV(A) => KDO2-lipid A. Reaction R05075.

Further reactions
  KDO2-lipid A => (S)-2-Hydroxymyristate-modified lipid A. KDO2-lipid A + 2-Oxoglutarate + Oxygen <=> (S)-2-Hydroxymyristate-modified lipid A + Succinate + CO2 (R12210, EC 1.14.11.-). Catalysed by beta-hydroxylase: lpxO_1 (R50076_17900), lpxO_2 (R50076_32480).
  3-Deoxy-D-manno-octulosonyl-lipid IV(A) + CMP-3-deoxy-D-manno-octulosonate <=> Di[3-deoxy-D-manno-octulosonyl]-lipid IV(A) + CMP (R06285, EC 2.4.99.13). Catalysed by 3-deoxy-D-manno-octulosonic-acid transferase: waaA.

Other genes on the map
  waaF (R50076_29820): lipopolysaccharide heptosyltransferase II [K02843; EC 2.4.99.24]
